Tricarboxylic acid cycle in Jeotgalicoccus halotolerans

Class: Carbohydrate metabolism. Proteins placed by automatic annotation (unreviewed entries).

Sub-pathway: (S)-malate from fumarate
Step 1 of 1: fumarate hydratase (EC 4.2.1.2). Genes: fumC (DFR63_0254, A0A3E0AZR3)
  (S)-malate = fumarate + H2O [RHEA:12460]

Sub-pathway: oxaloacetate from (S)-malate (quinone route)
Step 1 of 1: malate dehydrogenase (quinone) (EC 1.1.5.4). Genes: mqo (DFR63_1048, A0A3E0AYD1), mqo (DFR63_1233, A0A3E0AYV8)
  (S)-malate + a quinone = a quinol + oxaloacetate [RHEA:46012]

Sub-pathway: isocitrate from oxaloacetate
Step 1 of 2: citrate synthase (unknown stereospecificity) (EC 2.3.3.16); citrate (Si)-synthase (EC 2.3.3.1). Genes: DFR63_0494 (A0A3E0B0G5)
  oxaloacetate + acetyl-CoA + H2O = citrate + CoA + H(+) [RHEA:16845]
Step 2 of 2: aconitate hydratase (EC 4.2.1.3); 2-methylisocitrate dehydratase (EC 4.2.1.99). Genes: DFR63_0553 (A0A3E0B0L0)
  citrate = D-threo-isocitrate [RHEA:10336]
  (2S,3R)-3-hydroxybutane-1,2,3-tricarboxylate = 2-methyl-cis-aconitate + H2O [RHEA:17941]

Sub-pathway: succinate from succinyl-CoA (ligase route)
Step 1 of 1: succinate--CoA ligase (ADP-forming) (EC 6.2.1.5); succinate--CoA ligase (GDP-forming) (EC 6.2.1.4). Genes: sucD (DFR63_2011, A0A3E0ATP2), sucC (DFR63_2010, A0A3E0ATQ6)
  succinate + ATP + CoA = succinyl-CoA + ADP + phosphate [RHEA:17661]
  GTP + succinate + CoA = succinyl-CoA + GDP + phosphate [RHEA:22120]
